phaeogem Halopteris paniculata: ubiquinol-9 biosynthesis (eukaryotic)
Organism: Halopteris paniculata
4 reactions and 19 genes.

1. 2-octaprenyl-3-methyl-5-hydroxy-6-methoxy-1,4-benzoquinone methyltransferase (2.1.1.64-RXN)
   S-adenosyl-L-methionine + 3-demethylubiquinol-9 => H+ + ubiquinol-9 + S-adenosyl-L-homocysteine  (cytosol)
   Genes: (H_paniculata_contig27057_7402_1 and H_paniculata_contig2949_8024_1) or (H_paniculata_contig16922_3877_1) or (H_paniculata_contig2949_8024_1) or (H_paniculata_contig4044_10463_1)

2. solanesyl-diphosphate:4-hydroxybenzoate nonaprenyltransferase (2.5.1.39-RXN)
   all-trans-nonaprenyl diphosphate + 4-Hydroxybenzoate => 4-hydroxy-3-nonaprenylbenzoate + diphosphate  (cytosol)
   Genes: (H_paniculata_contig6515_14362_1) or (H_paniculata_contig1813_4395_1)

3. RXN-9242
   S-adenosyl-L-methionine + 2-methoxy-6-all trans-nonaprenyl-1,4-benzoquinol => H+ + 6-methoxy-3-methyl-2-all-trans-nonaprenyl-1,4-benzoquinol + S-adenosyl-L-homocysteine  (cytosol)
   Genes: (H_paniculata_contig6760_14666_1 and H_paniculata_contig5158_12480_1) or (H_paniculata_contig1251_1578_1) or (H_paniculata_contig8762_16685_1) or (H_paniculata_contig2794_7632_1) or (H_paniculata_contig257_7001_1) or (H_paniculata_contig3563_9458_1) or (H_paniculata_contig700_14953_1) or (H_paniculata_contig7140_15120_1) or (H_paniculata_contig5158_12480_1) or (H_paniculata_contig466_11614_1) or (H_paniculata_contig4091_10549_1) or (H_paniculata_contig11940_1237_1 and H_paniculata_contig2794_7632_1)

4. nonaprenyldihydroxybenzoate methyltransferase (RXN-9281)
   S-adenosyl-L-methionine + 3,4-dihydroxy-5-all-trans-nonaprenylbenzoate => H+ + 3-methoxy-4-hydroxy-5-all-trans-nonaprenylbenzoate + S-adenosyl-L-homocysteine  (cytosol)
   Genes: (H_paniculata_contig12765_1736_1) or (H_paniculata_contig27057_7402_1 and H_paniculata_contig2949_8024_1) or (H_paniculata_contig2949_8024_1) or (H_paniculata_contig27057_7402_1)

Genes: H_paniculata_contig27057_7402_1, H_paniculata_contig2949_8024_1, H_paniculata_contig16922_3877_1, H_paniculata_contig4044_10463_1, H_paniculata_contig6515_14362_1, H_paniculata_contig1813_4395_1, H_paniculata_contig6760_14666_1, H_paniculata_contig5158_12480_1, H_paniculata_contig1251_1578_1, H_paniculata_contig8762_16685_1, H_paniculata_contig2794_7632_1, H_paniculata_contig257_7001_1, H_paniculata_contig3563_9458_1, H_paniculata_contig700_14953_1, H_paniculata_contig7140_15120_1, H_paniculata_contig466_11614_1, H_paniculata_contig4091_10549_1, H_paniculata_contig11940_1237_1, H_paniculata_contig12765_1736_1